AGORA2 Lachnoanaerobaculum orale DSM 24553, a genome-scale metabolic model of Lachnoanaerobaculum orale DSM 24553: subsystems with one or two reactions
Reactions are grouped by the subsystem they have in other AGORA2 strains.

Inositol phosphate metabolism
1. inositol 2 dehydrogenase, EC 1.1.1.18
   myo-inositol + Nicotinamide adenine dinucleotide -> 2-Inosose + proton + Nicotinamide adenine dinucleotide - reduced  (cytoplasm)
   Genes: Lachnoanaerobaculum_orale_DSM_24553__.RAST.CDS.120 or Lachnoanaerobaculum_orale_DSM_24553__.RAST.CDS.114
2. 2-Inosose dehydratase, EC 4.2.1.44
   2-Inosose -> D-2,3-Diketo 4-deoxy-epi-inositol + Water  (cytoplasm)
   Genes: Lachnoanaerobaculum_orale_DSM_24553__.RAST.CDS.116

Aminobenzoate degradation
1. 4-Nitrophenyl phosphate phosphohydrolase, EC 3.1.3.1, 3.1.3.2, 3.1.3.41
   4-nitrophenyl phosphate(2-) + Water -> proton + hydrogenphosphate + 4-Hydroxynitrobenzene, p-Nitrophenol  (cytoplasm)
   Genes: Lachnoanaerobaculum_orale_DSM_24553__.RAST.CDS.2255 or Lachnoanaerobaculum_orale_DSM_24553__.RAST.CDS.2217 or Lachnoanaerobaculum_orale_DSM_24553__.RAST.CDS.2258

Methane metabolism
1. 6-phospho-3-hexuloisomerase, EC 5.3.1.27
   D-arabino-6-Phospho-hex-3-ulose <-> D-Fructose 6-phosphate  (cytoplasm)
   Genes: Lachnoanaerobaculum_orale_DSM_24553__.RAST.CDS.247

Respiration
1. ATP synthase (four protons for one ATP), EC 3.6.3.14
   ADP [cytoplasm] + 4 proton [extracellular] + hydrogenphosphate [cytoplasm] -> ATP [cytoplasm] + Water [cytoplasm] + 3 proton [cytoplasm]
   Genes: (Lachnoanaerobaculum_orale_DSM_24553__.RAST.CDS.335 or Lachnoanaerobaculum_orale_DSM_24553__.RAST.CDS.2091) and unknown gene and Lachnoanaerobaculum_orale_DSM_24553__.RAST.CDS.2088 and Lachnoanaerobaculum_orale_DSM_24553__.RAST.CDS.2090 and unknown genes and Lachnoanaerobaculum_orale_DSM_24553__.RAST.CDS.2087 and Lachnoanaerobaculum_orale_DSM_24553__.RAST.CDS.2089 and unknown gene
2. cytochrome oxidase bd (ubiquinol-8: 2 protons), EC 1.10.3.14
   2 proton [cytoplasm] + 0.5 O2 [cytoplasm] + Ubiquinol-8 [cytoplasm] -> Water [cytoplasm] + 2 proton [extracellular] + Ubiquinone-8 [cytoplasm]
   Genes: unknown genes and (Lachnoanaerobaculum_orale_DSM_24553__.RAST.CDS.1444 or Lachnoanaerobaculum_orale_DSM_24553__.RAST.CDS.2326) and (Lachnoanaerobaculum_orale_DSM_24553__.RAST.CDS.2325 or Lachnoanaerobaculum_orale_DSM_24553__.RAST.CDS.584) and unknown genes

Biotin metabolism
1. biotin-carboxyl-carrier-protein:carbon-dioxide ligase (ADP-forming)
   Holocarboxylase (biotin covalent bound to Lys residue of apoC) + ATP + Bicarbonate -> ADP + Carboxybiotin-carboxyl-carrier protein + proton + hydrogenphosphate  (cytoplasm)
   Genes: Lachnoanaerobaculum_orale_DSM_24553__.RAST.CDS.2237 and Lachnoanaerobaculum_orale_DSM_24553__.RAST.CDS.313 and unknown gene and Lachnoanaerobaculum_orale_DSM_24553__.RAST.CDS.311

Benzoate degradation
1. 4-carboxymuconolactone decarboxylase, EC 4.1.1.44
   2-Carboxy-2,5-dihydro-5-oxofuran-2-acetate + proton -> 5-Oxo-4,5-dihydrofuran-2-acetate + Carbon dioxide  (cytoplasm)
   Genes: Lachnoanaerobaculum_orale_DSM_24553__.RAST.CDS.1132

Nucleotide sugar metabolism
1. Glucose-1-Phosphate Thymidylyltransferase, EC 2.7.7.24
   dTTP + D-Glucose 1-phosphate + proton -> dTDP-glucose(2-) + Diphosphate  (cytoplasm)
   Genes: Lachnoanaerobaculum_orale_DSM_24553__.RAST.CDS.2085 or Lachnoanaerobaculum_orale_DSM_24553__.RAST.CDS.1923
2. DTDPglucose 4, 6-Dehydratase, EC 4.2.1.46
   dTDP-glucose(2-) -> dTDP-4-dehydro-6-deoxy-alpha-D-glucose(2-) + Water  (cytoplasm)
   Genes: Lachnoanaerobaculum_orale_DSM_24553__.RAST.CDS.2084

tRNA Charging
1. glutamyl-tRNA reductase, EC 1.2.1.70
   L-Glutamyl-tRNA(Glu) + proton + Nicotinamide adenine dinucleotide phosphate - reduced -> L-Glutamate 1-semialdehyde + Nicotinamide adenine dinucleotide phosphate + tRNA (Glu)  (cytoplasm)
   Genes: Lachnoanaerobaculum_orale_DSM_24553__.RAST.CDS.2140
2. Glutamyl-tRNA synthetase, EC 6.1.1.17
   ATP + L-glutamate + tRNA (Glu) -> AMP + L-Glutamyl-tRNA(Glu) + Diphosphate  (cytoplasm)
   Genes: Lachnoanaerobaculum_orale_DSM_24553__.RAST.CDS.1200

Miscellaneous
1. Carboxylic Acid Dissociation, EC 4.2.1.1
   Carbon dioxide + Water <-> proton + Bicarbonate  (cytoplasm)

Histidine metabolism
1. Imidazole Acetaldeyde Dehydrogenase, EC 1.2.1.3
   Water + imidazole-4-acetaldehyde + Nicotinamide adenine dinucleotide -> 2 proton + imidazol-4-ylacetate + Nicotinamide adenine dinucleotide - reduced  (cytoplasm)
   Genes: Lachnoanaerobaculum_orale_DSM_24553__.RAST.CDS.2431

Oxidative phosphorylation
1. Inorganic Diphosphatase, EC 3.6.1.1
   Water + Diphosphate -> proton + 2 hydrogenphosphate  (cytoplasm)
   Genes: Lachnoanaerobaculum_orale_DSM_24553__.RAST.CDS.1803

Selenoamino acid metabolism
1. Selenophosphate Synthase, EC 2.7.9.3
   ATP + Water + Selenide -> AMP + hydrogenphosphate + Selenophosphate  (cytoplasm)
   Genes: Lachnoanaerobaculum_orale_DSM_24553__.RAST.CDS.1778

ROS detoxification
1. hydrogen peroxide reductase (thioredoxin), EC 1.11.1.7
   Hydrogen peroxide + Reduced thioredoxin -> 2 Water + Oxidized thioredoxin  (cytoplasm)
   Genes: Lachnoanaerobaculum_orale_DSM_24553__.RAST.CDS.175

Others
1. Peptide-methionine thioredoxin-disulfide S-oxidoreductase
   Water + Peptide-L-methionine + Oxidized thioredoxin <-> Peptide-L-methionine (R)-S-oxide + Reduced thioredoxin  (cytoplasm)
   Genes: Lachnoanaerobaculum_orale_DSM_24553__.RAST.CDS.1279 or Lachnoanaerobaculum_orale_DSM_24553__.RAST.CDS.1602

Sulfur metabolism
1. Thioredoxin reductase (EC 1.8.1.9)
   proton + Nicotinamide adenine dinucleotide phosphate - reduced + Oxidized thioredoxin <-> Nicotinamide adenine dinucleotide phosphate + Reduced thioredoxin  (cytoplasm)
   Genes: Lachnoanaerobaculum_orale_DSM_24553__.RAST.CDS.176